EMBL GEMs Fervidobacterium nodosum Rt17 B1: NAD Metabolism
Organism: Fervidobacterium nodosum Rt17 B1
5 reactions and 4 genes.
The model file names no subsystems; reactions are grouped by the subsystem or pathway that their identifiers have in BiGG, VMH, KEGG or MetaCyc, so a group may be only a fragment of its pathway.

1. Nicotinamide ribonucleotide phosphohydrolase, EC 3.1.3.5
   H2O + NMN → Phosphate + N Ribosylnicotinamide C11H15N2O5  (cytosol)
   Genes: WP_011993813.1 or WP_011994118.1

2. Purine nucleoside phosphorylase, EC 2.4.2.1
   Phosphate + N Ribosylnicotinamide C11H15N2O5 ⇌ H+ + Nicotinamide + Alpha-D-Ribose 1-phosphate  (cytosol)
   Genes: WP_011993452.1 or WP_011993558.1

3. Nucleotide phosphatase, EC 2.4.2.1
   H+ + Nicotinate + Alpha-D-Ribose 1-phosphate → Phosphate + Nicotinate D-ribonucleoside  (cytosol)
   Genes: WP_011993452.1 or WP_011993558.1

4. Nicotinate D-ribonucleotide synthase (ATP), EC 2.7.1.173
   ATP + Nicotinate D-ribonucleoside → ADP + H+ + Nicotinate D-ribonucleotide  (cytosol)

5. 5'-nucleotidase, EC 3.1.3.5
   H2O + Nicotinate D-ribonucleotide → Phosphate + Nicotinate D-ribonucleoside  (cytosol)
   Genes: WP_011993813.1 or WP_011994118.1

Genes: WP_011993813.1, WP_011994118.1, WP_011993452.1, WP_011993558.1